Pathway: Lysine biosynthesis - Chlamydomonas reinhardtii
KEGG pathway cre00300
Organism: Chlamydomonas reinhardtii (Eukaryotes > Plants > Green algae > Chlorophyceae)
Projected from a reference pathway through KEGG orthologs, so not all of it need apply to this organism.
Only part of this genome's gene assignments is listed here.
Class: Metabolism > Amino acid metabolism

## Lysine biosynthesis, DAP aminotransferase pathway, aspartate => lysine (module M00527, complete in this genome)
1) L-Aspartate => 4-Phospho-L-aspartate. ATP + L-Aspartate <=> ADP + 4-Phospho-L-aspartate (R00480, EC 2.7.2.4). Catalysed by aspartate kinase: CHLRE_10g458500v5; bifunctional aspartokinase / homoserine dehydrogenase 1: CHLRE_18g749447v5.
2) 4-Phospho-L-aspartate => L-Aspartate 4-semialdehyde. L-Aspartate 4-semialdehyde + Orthophosphate + NADP+ <=> 4-Phospho-L-aspartate + NADPH + H+ (R02291, EC 1.2.1.11). Catalysed by aspartate-semialdehyde dehydrogenase: CHLRE_09g389689v5.
3) L-Aspartate 4-semialdehyde => (2S,4S)-4-Hydroxy-2,3,4,5-tetrahydrodipicolinate. L-Aspartate 4-semialdehyde + Pyruvate <=> (2S,4S)-4-Hydroxy-2,3,4,5-tetrahydrodipicolinate + H2O (R10147, EC 4.3.3.7). Catalysed by 4-hydroxy-tetrahydrodipicolinate synthase: CHLRE_02g107300v5.
4) (2S,4S)-4-Hydroxy-2,3,4,5-tetrahydrodipicolinate => 2,3,4,5-Tetrahydrodipicolinate. 2,3,4,5-Tetrahydrodipicolinate + NAD+ + H2O <=> (2S,4S)-4-Hydroxy-2,3,4,5-tetrahydrodipicolinate + NADH + H+ (R04198, EC 1.17.1.8). Catalysed by 4-hydroxy-tetrahydrodipicolinate reductase: CHLRE_16g656300v5. Alternatively: 2,3,4,5-Tetrahydrodipicolinate + NADP+ + H2O <=> (2S,4S)-4-Hydroxy-2,3,4,5-tetrahydrodipicolinate + NADPH + H+ (R04199, EC 1.17.1.8). Catalysed by 4-hydroxy-tetrahydrodipicolinate reductase: CHLRE_16g656300v5.
5) 2,3,4,5-Tetrahydrodipicolinate <=> LL-2,6-Diaminoheptanedioate. LL-2,6-Diaminoheptanedioate + 2-Oxoglutarate <=> 2,3,4,5-Tetrahydrodipicolinate + L-Glutamate + H2O (R07613, EC 2.6.1.83). Catalysed by LL-diaminopimelate aminotransferase: CHLRE_17g734200v5.
6) LL-2,6-Diaminoheptanedioate <=> meso-2,6-Diaminoheptanedioate (R02735, EC 5.1.1.7). Catalysed by diaminopimelate epimerase: CHLRE_05g237400v5.
7) meso-2,6-Diaminoheptanedioate => L-Lysine. meso-2,6-Diaminoheptanedioate <=> L-Lysine + CO2 (R00451, EC 4.1.1.20). Catalysed by diaminopimelate decarboxylase: CHLRE_01g050100v5.

## Further reactions
L-Homoserine <=> L-Aspartate 4-semialdehyde. L-Homoserine + NAD+ <=> L-Aspartate 4-semialdehyde + NADH + H+ (R01773, EC 1.1.1.3). Catalysed by bifunctional aspartokinase / homoserine dehydrogenase 1: CHLRE_18g749447v5.
L-Homoserine <=> L-Aspartate 4-semialdehyde. L-Homoserine + NADP+ <=> L-Aspartate 4-semialdehyde + NADPH + H+ (R01775, EC 1.1.1.3). Catalysed by bifunctional aspartokinase / homoserine dehydrogenase 1: CHLRE_18g749447v5.

## Modules complete in this genome
Lysine biosynthesis, DAP aminotransferase pathway, aspartate => lysine (M00527)
